AMP biosynthesis via de novo pathway in Mycena chlorophos

Class: Purine metabolism. Proteins placed by automatic annotation (unreviewed entries).

Sub-pathway: AMP from IMP
Step 1 of 2: adenylosuccinate synthase (EC 6.3.4.4). Genes: HMN09_01065600 (A0A8H6VWM6)
  IMP + L-aspartate + GTP = N(6)-(1,2-dicarboxyethyl)-AMP + GDP + phosphate + 2 H(+) [RHEA:15753]
Step 2 of 2: adenylosuccinate lyase (EC 4.3.2.2). Genes: HMN09_00983600 (A0A8H6VZT3)
  (2S)-2-[5-amino-1-(5-phospho-beta-D-ribosyl)imidazole-4-carboxamido]succinate = 5-amino-1-(5-phospho-beta-D-ribosyl)imidazole-4-carboxamide + fumarate [RHEA:23920]
  N(6)-(1,2-dicarboxyethyl)-AMP = fumarate + AMP [RHEA:16853]
